# Lipoic acid metabolism - Acinetobacter cumulans
KEGG pathway acum00785
Organism: Acinetobacter cumulans (Prokaryotes > Bacteria > other Gammaproteobacteria > Acinetobacter)
The steps and any description are KEGG's general ones. This genome's genes are matched to them by orthology.
Class: Metabolism > Metabolism of cofactors and vitamins

## Pyruvate oxidation, pyruvate => acetyl-CoA (module M00307, complete in this genome)
1. Pyruvate + Thiamin diphosphate => 2-(alpha-Hydroxyethyl)thiamine diphosphate. Pyruvate + Thiamin diphosphate <=> 2-(alpha-Hydroxyethyl)thiamine diphosphate + CO2 (R00014, EC 1.2.4.1). Catalysed by pyruvate dehydrogenase E1 component: aceE (C9E88_004925).
2. 2-(alpha-Hydroxyethyl)thiamine diphosphate + Enzyme N6-(lipoyl)lysine <=> [Dihydrolipoyllysine-residue acetyltransferase] S-acetyldihydrolipoyllysine + Thiamin diphosphate (R03270, EC 1.2.4.1). Catalysed by pyruvate dehydrogenase E1 component: aceE.
3. [Dihydrolipoyllysine-residue acetyltransferase] S-acetyldihydrolipoyllysine => Acetyl-CoA + Enzyme N6-(dihydrolipoyl)lysine. Acetyl-CoA + Enzyme N6-(dihydrolipoyl)lysine <=> CoA + [Dihydrolipoyllysine-residue acetyltransferase] S-acetyldihydrolipoyllysine (R02569, EC 2.3.1.12). Catalysed by pyruvate dehydrogenase E2 component (dihydrolipoyllysine-residue acetyltransferase): C9E88_004930.
* Alternative to steps 1-3: Pyruvate => Acetyl-CoA. Pyruvate + CoA + NAD+ <=> Acetyl-CoA + CO2 + NADH + H+ (R00209, EC 1.2.1.104). Catalysed by pyruvate dehydrogenase E1 component: aceE; dihydrolipoyl dehydrogenase: C9E88_001595, lpdA (C9E88_008320); pyruvate dehydrogenase E2 component (dihydrolipoyllysine-residue acetyltransferase): C9E88_004930.
4. Enzyme N6-(dihydrolipoyl)lysine <=> Enzyme N6-(lipoyl)lysine. Enzyme N6-(dihydrolipoyl)lysine + NAD+ <=> Enzyme N6-(lipoyl)lysine + NADH + H+ (R07618, EC 1.8.1.4). Catalysed by dihydrolipoyl dehydrogenase: C9E88_001595, lpdA.

## Lipoic acid biosynthesis, plants and bacteria, octanoyl-ACP => dihydrolipoyl-E2/H (module M00881, complete in this genome)
1. Octanoyl-[acp] => [Lipoyl-carrier protein E2]-N6-octanoyl-L-lysine. Octanoyl-[acp] + Lipoyl-carrier protein E2 <=> [Lipoyl-carrier protein E2]-N6-octanoyl-L-lysine + Acyl-carrier protein (R12427, EC 2.3.1.181). Catalysed by lipoyl(octanoyl) transferase: lipB (C9E88_015850), lipB (C9E88_17135).
2. [Lipoyl-carrier protein E2]-N6-octanoyl-L-lysine => Enzyme N6-(dihydrolipoyl)lysine. [Lipoyl-carrier protein E2]-N6-octanoyl-L-lysine + [Fe-S] cluster scaffold protein carrying a [4Fe-4S]2+ cluster + 2 S-Adenosyl-L-methionine + 2 Reduced [2Fe-2S] ferredoxin + 8 H+ <=> Enzyme N6-(dihydrolipoyl)lysine + [Fe-S] cluster scaffold protein + 2 Hydrogen sulfide + 4 Fe2+ + 2 L-Methionine + 2 5'-Deoxyadenosine + 2 Oxidized [2Fe-2S] ferredoxin (R12423, EC 2.8.1.8). Catalysed by lipoyl synthase: lipA (C9E88_009265).
3. From the substrate of step 1: Octanoyl-[acp] => [Glycine cleavage system H]-N6-octanoyl-L-lysine. Octanoyl-[acp] + Glycine cleavage system H <=> [Glycine cleavage system H]-N6-octanoyl-L-lysine + Acyl-carrier protein (R12428, EC 2.3.1.181). Catalysed by lipoyl(octanoyl) transferase: lipB.
4. [Glycine cleavage system H]-N6-octanoyl-L-lysine => Dihydrolipoylprotein. [Glycine cleavage system H]-N6-octanoyl-L-lysine + [Fe-S] cluster scaffold protein carrying a [4Fe-4S]2+ cluster + 2 S-Adenosyl-L-methionine + 2 Reduced [2Fe-2S] ferredoxin + 8 H+ <=> Dihydrolipoylprotein + [Fe-S] cluster scaffold protein + 2 Hydrogen sulfide + 4 Fe2+ + 2 L-Methionine + 2 5'-Deoxyadenosine + 2 Oxidized [2Fe-2S] ferredoxin (R12424, EC 2.8.1.8). Catalysed by lipoyl synthase: lipA.

## Further reactions
* Dihydrolipoylprotein <=> Lipoylprotein. Dihydrolipoylprotein + NAD+ <=> Lipoylprotein + NADH + H+ (R03815, EC 1.8.1.4). Catalysed by dihydrolipoyl dehydrogenase: C9E88_001595, lpdA.
* 2-Oxoglutarate + Thiamin diphosphate => 3-Carboxy-1-hydroxypropyl-ThPP. 2-Oxoglutarate + Thiamin diphosphate <=> 3-Carboxy-1-hydroxypropyl-ThPP + CO2 (R00621, EC 1.2.4.2). Catalysed by 2-oxoglutarate dehydrogenase E1 component: C9E88_008310.
* 3-Carboxy-1-hydroxypropyl-ThPP + Enzyme N6-(lipoyl)lysine <=> [Dihydrolipoyllysine-residue succinyltransferase] S-succinyldihydrolipoyllysine + Thiamin diphosphate (R03316, EC 1.2.4.2). Catalysed by 2-oxoglutarate dehydrogenase E1 component: C9E88_008310.
* [Dihydrolipoyllysine-residue succinyltransferase] S-glutaryldihydrolipoyllysine => Enzyme N6-(dihydrolipoyl)lysine + Glutaryl-CoA. Glutaryl-CoA + Enzyme N6-(dihydrolipoyl)lysine <=> CoA + [Dihydrolipoyllysine-residue succinyltransferase] S-glutaryldihydrolipoyllysine (R02571, EC 2.3.1.61). Catalysed by 2-oxoglutarate dehydrogenase E2 component (dihydrolipoamide succinyltransferase): odhB (C9E88_008315).
* [Dihydrolipoyllysine-residue succinyltransferase] S-succinyldihydrolipoyllysine => Succinyl-CoA + Enzyme N6-(dihydrolipoyl)lysine. Succinyl-CoA + Enzyme N6-(dihydrolipoyl)lysine <=> CoA + [Dihydrolipoyllysine-residue succinyltransferase] S-succinyldihydrolipoyllysine (R02570, EC 2.3.1.61). Catalysed by 2-oxoglutarate dehydrogenase E2 component (dihydrolipoamide succinyltransferase): odhB.

## Other genes on the map
* gcvH (C9E88_012585): glycine cleavage system protein GcvH [K02437]

## Modules complete in this genome
* Pyruvate oxidation, pyruvate => acetyl-CoA (M00307)
* Lipoic acid biosynthesis, plants and bacteria, octanoyl-ACP => dihydrolipoyl-E2/H (M00881)
